# Cellular respiration > glycolysis > methylglyoxal degradation > lactoyl-glutathione lyase (GLX1)

Organism: Phyllostachys edulis
Source: MapMan bin assignment (PLAZA 5.0)

Genes assigned to this bin (4):
PH02Gene12245 PH02Gene26639 PH02Gene30964 PH02Gene45840

Identifier: 2.1.2.1
Parent bin: Cellular respiration > glycolysis > methylglyoxal degradation
